Organism: Actinokineospora alba. Proteins placed by automatic annotation (unreviewed entries).

Sub-pathway: (R)-pantoate from 3-methyl-2-oxobutanoate
Step 1 of 2: 3-methyl-2-oxobutanoate hydroxymethyltransferase (EC 2.1.2.11). Genes: panB (SAMN05192558_11616, A0A1H0VWN6)
  (6R)-5,10-methylene-5,6,7,8-tetrahydrofolate + 3-methyl-2-oxobutanoate + H2O = 2-dehydropantoate + (6S)-5,6,7,8-tetrahydrofolate [RHEA:11824]

Sub-pathway: beta-alanine from L-aspartate
Step 1 of 1: aspartate 1-decarboxylase (EC 4.1.1.11). Genes: panD (SAMN05192558_109116, A0A1H0SV73)
  L-aspartate + H(+) = beta-alanine + CO2 [RHEA:19497]

Sub-pathway: (R)-pantothenate from (R)-pantoate and beta-alanine
Step 1 of 1: pantoate--beta-alanine ligase (AMP-forming) (EC 6.3.2.1). Genes: panC (SAMN05192558_109117, A0A1H0SVJ0)
  (R)-pantoate + beta-alanine + ATP = (R)-pantothenate + AMP + diphosphate + H(+) [RHEA:10912]

Pathway: (R)-pantothenate biosynthesis (cofactor biosynthesis) in Actinokineospora alba.
